Pathway: Aminoacyl-tRNA biosynthesis - Streptomyces violascens
KEGG pathway svio00970
Organism: Streptomyces violascens (Prokaryotes > Bacteria > Actinomycetota > Streptomyces)
Projected from a reference pathway through KEGG orthologs, so not all of it need apply to this organism.
Class: Genetic Information Processing > Translation

[Reactions]
- L-Tyrosine => L-Tyrosyl-tRNA(Tyr). ATP + L-Tyrosine + tRNA(Tyr) <=> AMP + Diphosphate + L-Tyrosyl-tRNA(Tyr) (R02918, EC 6.1.1.1). Catalysed by tyrosyl-tRNA synthetase: HWN34_25275.
- L-Alanine => L-Alanyl-tRNA. ATP + L-Alanine + tRNA(Ala) <=> AMP + Diphosphate + L-Alanyl-tRNA (R03038, EC 6.1.1.7). Catalysed by alanyl-tRNA synthetase: alaS (HWN34_16470), alaS (HWN34_27020).
- L-Arginine => L-Arginyl-tRNA(Arg). ATP + L-Arginine + tRNA(Arg) <=> AMP + Diphosphate + L-Arginyl-tRNA(Arg) (R03646, EC 6.1.1.19). Catalysed by arginyl-tRNA synthetase: HWN34_08085, argS (HWN34_18020).
- L-Asparaginyl-tRNA(Asn) => L-Aspartyl-tRNA(Asn). L-Asparaginyl-tRNA(Asn) + L-Glutamate + Orthophosphate + ADP <=> L-Aspartyl-tRNA(Asn) + L-Glutamine + ATP + H2O (R04212, EC 6.3.5.6). Catalysed by aspartyl-tRNA(Asn)/glutamyl-tRNA(Gln) amidotransferase subunit A: gatA (HWN34_07355), HWN34_09335; aspartyl-tRNA(Asn)/glutamyl-tRNA(Gln) amidotransferase subunit B: gatB (HWN34_07345); aspartyl-tRNA(Asn)/glutamyl-tRNA(Gln) amidotransferase subunit C: gatC (HWN34_07360).
- L-Cysteine => L-Cysteinyl-tRNA(Cys). ATP + L-Cysteine + tRNA(Cys) <=> AMP + Diphosphate + L-Cysteinyl-tRNA(Cys) (R03650, EC 6.1.1.16). Catalysed by cysteinyl-tRNA synthetase: HWN34_13290.
- Glutaminyl-tRNA => L-Glutamyl-tRNA(Gln). Glutaminyl-tRNA + L-Glutamate + Orthophosphate + ADP <=> L-Glutamyl-tRNA(Gln) + L-Glutamine + ATP + H2O (R03905, EC 6.3.5.7). Catalysed by aspartyl-tRNA(Asn)/glutamyl-tRNA(Gln) amidotransferase subunit A: gatA, HWN34_09335; aspartyl-tRNA(Asn)/glutamyl-tRNA(Gln) amidotransferase subunit B: gatB; aspartyl-tRNA(Asn)/glutamyl-tRNA(Gln) amidotransferase subunit C: gatC.
- Glycine => Glycyl-tRNA(Gly). ATP + Glycine + tRNA(Gly) <=> AMP + Diphosphate + Glycyl-tRNA(Gly) (R03654, EC 6.1.1.14). Catalysed by glycyl-tRNA synthetase: HWN34_22305.
- L-Histidine => L-Histidyl-tRNA(His). ATP + L-Histidine + tRNA(His) <=> AMP + Diphosphate + L-Histidyl-tRNA(His) (R03655, EC 6.1.1.21). Catalysed by histidyl-tRNA synthetase: HWN34_26990.
- L-Isoleucine => L-Isoleucyl-tRNA(Ile). ATP + L-Isoleucine + tRNA(Ile) <=> AMP + Diphosphate + L-Isoleucyl-tRNA(Ile) (R03656, EC 6.1.1.5). Catalysed by isoleucyl-tRNA synthetase: HWN34_24270.
- L-Leucine => L-Leucyl-tRNA. ATP + L-Leucine + tRNA(Leu) <=> AMP + Diphosphate + L-Leucyl-tRNA (R03657, EC 6.1.1.4). Catalysed by leucyl-tRNA synthetase: HWN34_22040.
- L-Lysine => L-Lysyl-tRNA. ATP + L-Lysine + tRNA(Lys) <=> AMP + Diphosphate + L-Lysyl-tRNA (R03658, EC 6.1.1.6). Catalysed by lysyl-tRNA synthetase, class I: HWN34_18025.
- L-Methionine => L-Methionyl-tRNA. ATP + L-Methionine + tRNA(Met) <=> AMP + Diphosphate + L-Methionyl-tRNA (R03659, EC 6.1.1.10). Catalysed by methionyl-tRNA synthetase: HWN34_13200, HWN34_15915.
- L-Methionyl-tRNA + 10-Formyltetrahydrofolate <=> Tetrahydrofolate + N-Formylmethionyl-tRNA (R03940, EC 2.1.2.9). Catalysed by methionyl-tRNA formyltransferase: HWN34_27155.
- L-Phenylalanine => L-Phenylalanyl-tRNA(Phe). ATP + L-Phenylalanine + tRNA(Phe) <=> AMP + Diphosphate + L-Phenylalanyl-tRNA(Phe) (R03660, EC 6.1.1.20). Catalysed by phenylalanyl-tRNA synthetase alpha chain: pheS (HWN34_26440); phenylalanyl-tRNA synthetase beta chain: HWN34_26445.
- L-Proline => L-Prolyl-tRNA(Pro). ATP + L-Proline + tRNA(Pro) <=> AMP + Diphosphate + L-Prolyl-tRNA(Pro) (R03661, EC 6.1.1.15). Catalysed by prolyl-tRNA synthetase: HWN34_06440.
- L-Serine => L-Seryl-tRNA(Ser). ATP + L-Serine + tRNA(Ser) <=> AMP + Diphosphate + L-Seryl-tRNA(Ser) (R03662, EC 6.1.1.11). Catalysed by seryl-tRNA synthetase: serS (HWN34_15045).
- L-Threonine => L-Threonyl-tRNA(Thr). ATP + L-Threonine + tRNA(Thr) <=> AMP + Diphosphate + L-Threonyl-tRNA(Thr) (R03663, EC 6.1.1.3). Catalysed by threonyl-tRNA synthetase: HWN34_26875.
- L-Tryptophan => L-Tryptophanyl-tRNA(Trp). ATP + L-Tryptophan + tRNA(Trp) <=> AMP + Diphosphate + L-Tryptophanyl-tRNA(Trp) (R03664, EC 6.1.1.2). Catalysed by tryptophanyl-tRNA synthetase: trpS (HWN34_17890), trpS (HWN34_19810).
- L-Valine => L-Valyl-tRNA(Val). ATP + L-Valine + tRNA(Val) <=> AMP + Diphosphate + L-Valyl-tRNA(Val) (R03665, EC 6.1.1.9). Catalysed by valyl-tRNA synthetase: HWN34_21850.
- L-Aspartate => L-Aspartyl-tRNA(Asp). tRNA(Asp) + L-Aspartate + ATP <=> L-Aspartyl-tRNA(Asp) + Diphosphate + AMP (R05577, EC 6.1.1.12). Catalysed by aspartyl-tRNA synthetase: aspS (HWN34_15805).
- L-Glutamate => L-Glutamyl-tRNA(Glu). tRNA(Glu) + L-Glutamate + ATP <=> L-Glutamyl-tRNA(Glu) + Diphosphate + AMP (R05578, EC 6.1.1.17). Catalysed by glutamyl-tRNA synthetase: HWN34_07005.
- L-Serine => L-Seryl-tRNA(Sec). ATP + L-Serine + tRNA(Sec) <=> AMP + Diphosphate + L-Seryl-tRNA(Sec) (R08218, EC 6.1.1.11). Catalysed by seryl-tRNA synthetase: serS.
- L-Seryl-tRNA(Sec) => L-Selenocysteinyl-tRNA(Sec). L-Seryl-tRNA(Sec) + Selenophosphoric acid <=> L-Selenocysteinyl-tRNA(Sec) + Orthophosphate (R08219, EC 2.9.1.1). Catalysed by L-seryl-tRNA(Ser) seleniumtransferase: HWN34_21000.

[Other genes on the map]
- HWN34_11315: tRNA-Ala [K14218]
- HWN34_15470: tRNA-Ala [K14218]
- HWN34_22020: tRNA-Ala [K14218]
- HWN34_22035: tRNA-Ala [K14218]
- HWN34_08095: tRNA-Arg [K14219]
- HWN34_11565: tRNA-Arg [K14219]
- HWN34_14925: tRNA-Arg [K14219]
- HWN34_21490: tRNA-Arg [K14219]
- HWN34_22580: tRNA-Asn [K14220]
- HWN34_22585: tRNA-Asn [K14220]
- HWN34_14585: tRNA-Asp [K14221]
- HWN34_14600: tRNA-Asp [K14221]
- HWN34_09830: tRNA-Cys [K14222]
- HWN34_26795: tRNA-Cys [K14222]
- HWN34_06980: tRNA-Gln [K14223]
- HWN34_10985: tRNA-Gln [K14223]
- HWN34_06975: tRNA-Glu [K14224]
- HWN34_06985: tRNA-Glu [K14224]
- HWN34_06990: tRNA-Glu [K14224]
- HWN34_14580: tRNA-Glu [K14224]
- HWN34_14665: tRNA-Gly [K14225]
- HWN34_14670: tRNA-Gly [K14225]
- HWN34_14695: tRNA-Gly [K14225]
- HWN34_16045: tRNA-Gly [K14225]
- HWN34_21815: tRNA-Gly [K14225]
- HWN34_26800: tRNA-Gly [K14225]
- HWN34_21120: tRNA-His [K14226]
- HWN34_15430: tRNA-Ile [K14227]
- HWN34_02795: tRNA-Leu [K14228]
- HWN34_09570: tRNA-Leu [K14228]
- HWN34_10660: tRNA-Leu [K14228]
- HWN34_15575: tRNA-Leu [K14228]
- HWN34_24595: tRNA-Leu [K14228]
- HWN34_26010: tRNA-Leu [K14228]
- HWN34_09290: tRNA-Lys [K14229]
- HWN34_09385: tRNA-Lys [K14229]
- HWN34_09405: tRNA-Lys [K14229]
- HWN34_14550: tRNA-Lys [K14229]
- HWN34_08655: tRNA-Met [K14230]
- HWN34_08665: tRNA-Met [K14230]
- HWN34_13135: tRNA-Met [K14230]
- HWN34_14515: tRNA-Met [K14230]
- HWN34_18725: tRNA-Met [K14230]
- HWN34_22575: tRNA-Ile [K14230]
- HWN34_14590: tRNA-Phe [K14231]
- HWN34_02005: tRNA-Pro [K14232]
- HWN34_02175: tRNA-Pro [K14232]
- HWN34_14115: tRNA-Pro [K14232]
- HWN34_21820: tRNA-Pro [K14232]
- HWN34_14730: tRNA-Ser [K14233]
- HWN34_14845: tRNA-Ser [K14233]
- HWN34_14930: tRNA-Ser [K14233]
- HWN34_14965: tRNA-Ser [K14233]
- HWN34_06265: tRNA-Thr [K14234]
- HWN34_13250: tRNA-Thr [K14234]
- HWN34_13905: tRNA-Thr [K14234]
- HWN34_18720: tRNA-Thr [K14234]
- HWN34_18765: tRNA-Trp [K14235]
- HWN34_18700: tRNA-Tyr [K14236]
- HWN34_22950: tRNA-Val [K14237]
- HWN34_26780: tRNA-Val [K14237]
- HWN34_26785: tRNA-Val [K14237]
- HWN34_26790: tRNA-Val [K14237]
- HWN34_26850: tRNA-Val [K14237]
- HWN34_26860: tRNA-Val [K14237]
- HWN34_20995: tRNA-Sec [K14238]
